One subsystem of KBase model GCF_000011105.1, a genome-scale metabolic model of Pyrococcus horikoshii OT3: 4 reactions and 4 genes.
The model file names no subsystems; reactions are grouped by the subsystem or pathway that their identifiers have in BiGG, VMH, KEGG or MetaCyc, so a group may be only a fragment of its pathway.

reaction | equation | compartment | EC | gene rule | PMID
phosphate:oxaloacetate carboxy-lyase (adding phosphate;phosphoenolpyruvate-forming) | Phosphate + Oxaloacetate + H+ ⇌ H2O + CO2 + Phosphoenolpyruvate | cytosol | 4.1.1.31 | ppcA [PH_RS00095] | -
Acetyl phosphate phosphohydrolase | H2O + Acetylphosphate → Phosphate + Acetate + H+ | cytosol | 3.6.1.7 | PH_RS01365 | -
(S)-Malate:NADP+ oxidoreductase(oxaloacetate-decarboxylating) | NADP + L-Malate → NADPH + CO2 + Pyruvate | cytosol | 1.1.1.40 | PH_RS06000 | -
ATP:pyruvate,water phosphotransferase | H2O + ATP + Pyruvate → Phosphate + AMP + Phosphoenolpyruvate + 3 H+ | cytosol | 2.7.9.2 | ppsA [PH_RS00440] | -

Genes: ppsA, ppcA, PH_RS01365, PH_RS06000

Subsystem: Pyruvate metabolism